xyloglucan biosynthesis

Organism: Dianthus caryophyllus
Source: CarnationCyc enzyme list, placed on PMN pathways by enzyme name (computationally predicted pathway/genome database)

Steps:
1. UDP-α-D-glucose + a 1,4-β-D-glucan => a 1,4-β-D-glucan + UDP (EC 2.4.1.168; RXN-12419)
   no enzyme is linked to this step in the database
2. a 1,4-β-D-glucan + UDP-α-D-xylose => a GXGG xylogulcan + UDP (EC 2.4.2.39; RXN-9461)
   enzyme: xyloglucan 6-xylosyltransferase, encoded by DCA17359, DCA37025, DCA6048, DCA60529, DCA36266, DCA60973, DCA20290, DCA20994, DCA7245, DCA7497, DCA8508, DCA8509, DCA41806, DCA4227, DCA14471, DCA23789, DCA24432
3. a GXGG xylogulcan + 2 UDP-α-D-xylose => an XXXG xylogulcan + 2 UDP + 2 H+ (EC 2.4.2.39; RXN-12415)
   enzyme: xyloglucan 6-xylosyltransferase, encoded by DCA17359, DCA37025, DCA6048, DCA60529, DCA36266, DCA60973, DCA20290, DCA20994, DCA7245, DCA7497, DCA8508, DCA8509, DCA41806, DCA4227, DCA14471, DCA23789, DCA24432
4. UDP-α-D-galactose + an XXXG xylogulcan => an XXLG xylogulcan + UDP (RXN-9462)
   enzyme: xyloglucan galactosyltransferase, encoded by DCA43285, DCA60069, DCA29222, DCA10330, DCA5673, DCA40579, DCA5674, DCA14064, DCA14850
5. UDP-α-D-galactose + an XXLG xylogulcan => an XLLG xylogulcan + UDP (RXN-12418)
   no enzyme is linked to this step in the database
6. GDP-β-L-fucose + an XLLG xylogulcan => an XLFG xylogulcan + GDP + H+ (EC 2.4.1; RXN-9463)
   no enzyme is linked to this step in the database

Genes (26): DCA17359, DCA37025, DCA6048, DCA60529, DCA36266, DCA60973, DCA20290, DCA20994, DCA7245, DCA7497, DCA8508, DCA8509, DCA41806, DCA4227, DCA14471, DCA23789, DCA24432, DCA43285, DCA60069, DCA29222, DCA10330, DCA5673, DCA40579, DCA5674, DCA14064, DCA14850

Identifier: PWY-5936
Pathway class: Polysaccharide Biosynthesis
Evidence in the reference record: experimental
References: PMID 17011813, 12837954, 12032363

Summary (from the reference record of this pathway):
General Background Xyloglucan is the major component of the hemicellulose in cell walls of dicotyledon type I and non-graminaceous monocotyledons plants. It also exists in some seeds of trees growing in the tropical zone. Xyloglucan interacts with cellulose microfibrils via hydrogen bonds to form a structural network that is assumed to play a key role in cell wall integrity. Cross-linking between the xyloglucan chains is a major factor in the stability of the resulting three-dimensional matrix. Xyloglucan has a backbone of β-1,4-linked glucose residues, most of which are substituted in C-6 by α-D-xylosyl residues [PMID 8252539]. Some of the xylosyl residues are further substituted by (1,2)-β-D-galactosyl residues, and some of the galactosyl residues are capped by (1,2)-α-L-fucose [PMID 12837954, 17011813]. A common terminology uses G for basic non-substituted glucosyl units within a xylosylglycan, X for glucose residues substituted by α-D-xylose, L for glucose residues substituted by α-D-xylose and β-D-galactose, and F for glucose residues substituted by α-D-xylose, β-D-galactose and α-L-fucose. Fucosyl residues are typically absent from seed xyloglucans but present on the xyloglucans in the vegatative portions of the same plant. Most xylosylglucans consist of repeating heptasaccharide XXXG units. The average molecular weight of xyloglucan is more than 50 000. About This Pathway The biosynthesis of xyloglucan is still not well understood. It is well established that xyloglucan is assembled within Golgi stacks and transported in Golgi-derived vesicles to the cell wall. The glucan synthase that is involved in xyloglucan synthesis is likely encoded by AT3G28180 gene, characterized from Nasturtium and Arabidopsis [PMID 17488821]. Three xyloglucan 6-xylosyltransferase enzymes that catalyze the transfer of xylose from UDP-α-D-xylose onto β(1,4)-linked glucan chains have been reported from Arabidopsis thaliana [PMID 12032363, 16982611, 18557833]. Two of the enzymes (AT3G62720 and AT4G02500) were shown to preferentially add one xylose to unsubstituted glucans at the second position from the non-reducing end. When using cellohexaose (GGGGGG), the preferred substrate, the enzymes produced mostly GGXGGG, with GGXXGG also formed after long incubations with a high substrate ratio [PMID 16982611]. While the activity of the third enzyme, AT1G74380, has not been well characterized, it has been shown that a mutant lacking it shows a reduced xyloglucan content [PMID 18557833]. A xyloglucan galactosyltransferase (AT2G20370) that attaches an α-L-D-galactose residue specifically to the third xylose residue within the XXXG core structure has been reported from Arabidopsis [PMID 12837954]. Other galactosyltransferases may be necessary for galactosylation of other opsitions [PMID 15020758]. Finally, the Arabidopsis xyloglucan α-1,2-fucosyltransferase (AT2G03220) that attaches an α-L-fucose residue to the third xylose residue within the XXXG core structure has been identified and characterized [PMID 11854459].
